AMP biosynthesis via de novo pathway in Exophiala mesophila

Class: Purine metabolism. Proteins placed by automatic annotation (unreviewed entries).

Sub-pathway: AMP from IMP
Step 1 of 2: adenylosuccinate synthase (EC 6.3.4.4). Genes: PV10_08161 (A0A0D1ZNZ7)
  IMP + L-aspartate + GTP = N(6)-(1,2-dicarboxyethyl)-AMP + GDP + phosphate + 2 H(+) [RHEA:15753]
Step 2 of 2: adenylosuccinate lyase (EC 4.3.2.2). Genes: PV10_07652 (A0A0D1WMU0)
  N(6)-(1,2-dicarboxyethyl)-AMP = fumarate + AMP [RHEA:16853]
  (2S)-2-[5-amino-1-(5-phospho-beta-D-ribosyl)imidazole-4-carboxamido]succinate = 5-amino-1-(5-phospho-beta-D-ribosyl)imidazole-4-carboxamide + fumarate [RHEA:23920]
